Organism: Davidia involucrata
Source: MapMan bin assignment (PLAZA 5.0)

Genes assigned to this bin (2):
- Dinv02933
- Dinv37409

MapMan bin: Phytohormone action > signalling peptides > NCRP (non-cysteine-rich-peptide) category > PNP-peptide activity > PNP peptide receptor (PNP-R)
Identifier: 11.10.1.12.2
Parent bin: Phytohormone action > signalling peptides > NCRP (non-cysteine-rich-peptide) category > PNP-peptide activity
